MDP0000198404 targets
Malus domestica, PlantRegMap

Method: promoter scan with the factor's binding motif, no further support

Genes with the motif in their promoter (618):
MDP0000139358, MDP0000780353, MDP0000602946, MDP0000305038, MDP0000256886, MDP0000301224, MDP0000219003, MDP0000236134, MDP0000354006, MDP0000323817, MDP0000146360, MDP0000315997, MDP0000559766, MDP0000250833, MDP0000201702, MDP0000926304, MDP0000167175, MDP0000744896, MDP0000288939, MDP0000126693, MDP0000235417, MDP0000300315, MDP0000220190, MDP0000355252, MDP0000195677,
MDP0000346373, MDP0000240357, MDP0000331172, MDP0000792594, MDP0000355257, MDP0000533067, MDP0000351483, MDP0000178910, MDP0000555176, MDP0000363108, MDP0000122739, MDP0000159273, MDP0000359265, MDP0000254265, MDP0000242413, MDP0000288014, MDP0000143543, MDP0000893240, MDP0000687362, MDP0000223823, MDP0000182772, MDP0000255258, MDP0000577795, MDP0000641562, MDP0000289955,
MDP0000253339, MDP0000821003, MDP0000675875, MDP0000263915, MDP0000871689, MDP0000276875, MDP0000157726, MDP0000245544, MDP0000224635, MDP0000863082, MDP0000423617, MDP0000582174, MDP0000123346, MDP0000280468, MDP0000357069, MDP0000172597, MDP0000225539, MDP0000261627, MDP0000264186, MDP0000242968, MDP0000320028, MDP0000172678, MDP0000908231, MDP0000879480, MDP0000129860,
MDP0000134828, MDP0000299633, MDP0000261612, MDP0000273409, MDP0000264412, MDP0000236328, MDP0000276697, MDP0000135482, MDP0000939414, MDP0000481698, MDP0000289631, MDP0000125300, MDP0000211736, MDP0000247083, MDP0000361927, MDP0000654243, MDP0000308820, MDP0000361598, MDP0000293317, MDP0000318662, MDP0000286448, MDP0000256238, MDP0000166915, MDP0000840536, MDP0000498517,
MDP0000352604, MDP0000358789, MDP0000129501, MDP0000212331, MDP0000699412, MDP0000550724, MDP0000928958, MDP0000936550, MDP0000942854, MDP0000287530, MDP0000192850, MDP0000166476, MDP0000368771, MDP0000292816, MDP0000119858, MDP0000219766, MDP0000807648, MDP0000242983, MDP0000465374, MDP0000293560, MDP0000659089, MDP0000293971, MDP0000289689, MDP0000149974, MDP0000170632,
MDP0000311410, MDP0000123024, MDP0000235938, MDP0000359501, MDP0000687363, MDP0000281114, MDP0000300410, MDP0000156606, MDP0000812055, MDP0000638127, MDP0000243197, MDP0000464147, MDP0000322266, MDP0000155752, MDP0000236355, MDP0000300386, MDP0000352750, MDP0000630874, MDP0000929304, MDP0000166304, MDP0000218883, MDP0000143765, MDP0000270062, MDP0000151935, MDP0000259940,
MDP0000302380, MDP0000248130, MDP0000177208, MDP0000854331, MDP0000229127, MDP0000140121, MDP0000237680, MDP0000323375, MDP0000259250, MDP0000230240, MDP0000245873, MDP0000664096, MDP0000186108, MDP0000240039, MDP0000340048, MDP0000812974, MDP0000185439, MDP0000795863, MDP0000125141, MDP0000316636, MDP0000122720, MDP0000770205, MDP0000230600, MDP0000146339, MDP0000226326,
MDP0000251398, MDP0000261674, MDP0000119856, MDP0000205444, MDP0000314792, MDP0000119604, MDP0000187412, MDP0000322290, MDP0000308559, MDP0000436637, MDP0000233590, MDP0000378229, MDP0000272096, MDP0000038661, MDP0000139453, MDP0000219838, MDP0000125462, MDP0000146030, MDP0000322688, MDP0000570956, MDP0000900582, MDP0000291386, MDP0000689889, MDP0000261291, MDP0000230390,
MDP0000253125, MDP0000710281, MDP0000320818, MDP0000941354, MDP0000603546, MDP0000251291, MDP0000426496, MDP0000230640, MDP0000148887, MDP0000122791, MDP0000253785, MDP0000219062, MDP0000327829, MDP0000644549, MDP0000578192, MDP0000485268, MDP0000632497, MDP0000252292, MDP0000862091, MDP0000316586, MDP0000865880, MDP0000181788, MDP0000163856, MDP0000288425, MDP0000263238,
MDP0000135303, MDP0000548066, MDP0000560127, MDP0000155869, MDP0000774225, MDP0000789056, MDP0000478252, MDP0000237173, MDP0000422992, MDP0000330297, MDP0000132044, MDP0000664074, MDP0000121822, MDP0000848300, MDP0000260827, MDP0000592732, MDP0000291831, MDP0000818090, MDP0000845788, MDP0000308649, MDP0000265328, MDP0000139060, MDP0000359924, MDP0000237778, MDP0000252962,
MDP0000851204, MDP0000194307, MDP0000707034, MDP0000545274, MDP0000517458, MDP0000891542, MDP0000693161, MDP0000215445, MDP0000306956, MDP0000529203, MDP0000308871, MDP0000280327, MDP0000177786, MDP0000234601, MDP0000808967, MDP0000184970, MDP0000149412, MDP0000210335, MDP0000309256, MDP0000178194, MDP0000154131, MDP0000155349, MDP0000497148, MDP0000262042, MDP0000911282,
MDP0000267248, MDP0000316409, MDP0000167993, MDP0000629109, MDP0000806021, MDP0000741412, MDP0000283106, MDP0000293408, MDP0000147787, MDP0000205474, MDP0000122432, MDP0000304623, MDP0000172708, MDP0000278087, MDP0000247576, MDP0000168264, MDP0000356382, MDP0000285475, MDP0000695455, MDP0000171753, MDP0000187838, MDP0000256194, MDP0000328563, MDP0000864010, MDP0000657537,
MDP0000294116, MDP0000382821, MDP0000588168, MDP0000216574, MDP0000147736, MDP0000217007, MDP0000208902, MDP0000132431, MDP0000321387, MDP0000147913, MDP0000136593, MDP0000405936, MDP0000934869, MDP0000572583, MDP0000166057, MDP0000125710, MDP0000135731, MDP0000217142, MDP0000177806, MDP0000234186, MDP0000586434, MDP0000277042, MDP0000310076, MDP0000360635, MDP0000204606,
MDP0000241010, MDP0000359961, MDP0000084203, MDP0000647505, MDP0000194606, MDP0000346522, MDP0000314729, MDP0000241011, MDP0000213340, MDP0000124175, MDP0000706981, MDP0000320202, MDP0000308924, MDP0000127346, MDP0000147572, MDP0000232344, MDP0000270535, MDP0000233390, MDP0000343655, MDP0000274035, MDP0000209984, MDP0000314632, MDP0000483662, MDP0000121244, MDP0000312284,
MDP0000251855, MDP0000241162, MDP0000223013, MDP0000343239, MDP0000644979, MDP0000260121, MDP0000346301, MDP0000295860, MDP0000248327, MDP0000317007, MDP0000189899, MDP0000238062, MDP0000302246, MDP0000316286, MDP0000261375, MDP0000663451, MDP0000299824, MDP0000262482, MDP0000533370, MDP0000303750, MDP0000318866, MDP0000225515, MDP0000337777, MDP0000232807, MDP0000392904,
MDP0000389286, MDP0000267747, MDP0000309903, MDP0000714834, MDP0000351107, MDP0000187655, MDP0000515106, MDP0000248781, MDP0000422549, MDP0000311780, MDP0000938684, MDP0000821125, MDP0000315273, MDP0000258445, MDP0000749755, MDP0000179074, MDP0000840330, MDP0000127897, MDP0000288100, MDP0000178481, MDP0000601325, MDP0000161594, MDP0000234707, MDP0000290934, MDP0000392154,
MDP0000317856, MDP0000477409, MDP0000269053, MDP0000738494, MDP0000025145, MDP0000147044, MDP0000307798, MDP0000177787, MDP0000399594, MDP0000286153, MDP0000269097, MDP0000276311, MDP0000230668, MDP0000946614, MDP0000543445, MDP0000280911, MDP0000197459, MDP0000314912, MDP0000172294, MDP0000678862, MDP0000163558, MDP0000175609, MDP0000271656, MDP0000366457, MDP0000245584,
MDP0000216296, MDP0000603006, MDP0000303837, MDP0000147342, MDP0000222184, MDP0000137221, MDP0000245379, MDP0000295093, MDP0000311924, MDP0000187119, MDP0000178002, MDP0000300234, MDP0000549668, MDP0000183061, MDP0000268037, MDP0000287689, MDP0000133792, MDP0000413903, MDP0000145009, MDP0000151428, MDP0000230558, MDP0000373295, MDP0000137967, MDP0000267752, MDP0000270149,
MDP0000207301, MDP0000693024, MDP0000812430, MDP0000250226, MDP0000258645, MDP0000277905, MDP0000865477, MDP0000906654, MDP0000186655, MDP0000401219, MDP0000238019, MDP0000251983, MDP0000156075, MDP0000320549, MDP0000878409, MDP0000319112, MDP0000146894, MDP0000753946, MDP0000137954, MDP0000278182, MDP0000229440, MDP0000653471, MDP0000901982, MDP0000574728, MDP0000243071,
MDP0000399057, MDP0000277666, MDP0000334009, MDP0000382840, MDP0000154861, MDP0000157412, MDP0000203334, MDP0000915256, MDP0000646125, MDP0000184234, MDP0000221871, MDP0000432875, MDP0000277725, MDP0000133636, MDP0000300393, MDP0000222612, MDP0000123374, MDP0000176861, MDP0000235822, MDP0000239808, MDP0000891538, MDP0000274859, MDP0000291406, MDP0000276272, MDP0000232150,
MDP0000895857, MDP0000178934, MDP0000728219, MDP0000506495, MDP0000347125, MDP0000150458, MDP0000264059, MDP0000250124, MDP0000231978, MDP0000270225, MDP0000343311, MDP0000319302, MDP0000348166, MDP0000209319, MDP0000171834, MDP0000209998, MDP0000146415, MDP0000248643, MDP0000617604, MDP0000120157, MDP0000219884, MDP0000547256, MDP0000220160, MDP0000600111, MDP0000306723,
MDP0000055639, MDP0000217509, MDP0000305508, MDP0000201543, MDP0000909160, MDP0000245148, MDP0000160447, MDP0000415910, MDP0000318548, MDP0000200171, MDP0000137786, MDP0000314736, MDP0000303416, MDP0000137733, MDP0000179421, MDP0000226096, MDP0000178517, MDP0000309836, MDP0000622920, MDP0000258504, MDP0000525742, MDP0000236017, MDP0000378203, MDP0000299114, MDP0000816265,
MDP0000718855, MDP0000265505, MDP0000876858, MDP0000125860, MDP0000229742, MDP0000223879, MDP0000180192, MDP0000230456, MDP0000312095, MDP0000757701, MDP0000798443, MDP0000146812, MDP0000162005, MDP0000136137, MDP0000733075, MDP0000190282, MDP0000287680, MDP0000277112, MDP0000306327, MDP0000289428, MDP0000747420, MDP0000743595, MDP0000320263, MDP0000138549, MDP0000666771,
MDP0000650487, MDP0000814758, MDP0000854082, MDP0000135282, MDP0000261123, MDP0000715994, MDP0000297550, MDP0000270326, MDP0000581831, MDP0000149907, MDP0000319155, MDP0000791267, MDP0000350327, MDP0000263881, MDP0000151670, MDP0000163924, MDP0000249282, MDP0000241912, MDP0000187225, MDP0000325675, MDP0000245740, MDP0000189320, MDP0000209844, MDP0000231076, MDP0000122740,
MDP0000295859, MDP0000314295, MDP0000393752, MDP0000158911, MDP0000776959, MDP0000237498, MDP0000545221, MDP0000831501, MDP0000238018, MDP0000211851, MDP0000464121, MDP0000459257, MDP0000945873, MDP0000588222, MDP0000786461, MDP0000288475, MDP0000177322, MDP0000636355
